MapMan bin: Coenzyme metabolism > pyridoxalphosphate biosynthesis > salvage biosynthetic pathway
Species: Zostera marina
Database: MapMan bin assignment (PLAZA 5.0)
Identifier: 7.7.2
Parent bin: Coenzyme metabolism > pyridoxalphosphate biosynthesis
Child terms with annotated genes: Coenzyme metabolism > pyridoxalphosphate biosynthesis > salvage biosynthetic pathway > pyridoxal kinase (SNO1/SOS4) (1)

Coenzyme metabolism > pyridoxalphosphate biosynthesis > salvage biosynthetic pathway > pyridoxal kinase (SNO1/SOS4) (1):
- Zosma05g32420
